Biosynthesis of various antibiotics - Sutterella megalosphaeroides
KEGG pathway sutt00998
Organism: Sutterella megalosphaeroides (Prokaryotes > Bacteria > Betaproteobacteria > Sutterella)
Genes are placed on KEGG's reference pathway by orthology. The organism may not use every step.
Only part of this genome's gene assignments is listed here.
Class: Metabolism > Biosynthesis of other secondary metabolites

Reactions
- Anthraniloyl-CoA => 2-Methylquinolin-4-ol. Anthraniloyl-CoA + 2 Malonyl-CoA <=> 2-Methylquinolin-4-ol + 3 CO2 + 3 CoA (R12049, EC 2.3.1.-). Catalysed by acyl carrier protein: SUTMEG_16590, acpP_1 (SUTMEG_16600), acpP_2 (SUTMEG_18900).
